Phenylalanine metabolism

Organism: Danio rerio
Source: Reactome R-DRE-8964208; GO: obsolete L-phenylalanine metabolic process (GO:0006558)

Inferred computationally, by protein orthology, from the curated human pathway; names of forms and residue numbers follow that pathway's proteins.

Parent pathway: Phenylalanine and tyrosine metabolism

Steps, following the curated links (steps without a link are placed after those that make their inputs):

(1) ASRGL1 hydrolyses aspartame to L-Asp, L-Phe, MeOH
aspartame + H2O -> L-Phe + L-Asp + MeOH
Location: cytosol
Catalyst: ASRGL1 heterodimer, omega peptidase activity (EC 3.4.19.2, 3.4.19.1)
Where:
  aspartame = aspartame zwitterion
  L-Phe = L-phenylalanine zwitterion
  L-Asp = L-aspartate(1-)
  MeOH = methanol
  ASRGL1 heterodimer = complex of ASRGL1(1-167) (asrgl1), ASRGL1(168-308) (asrgl1)
References, PMID: 24768817, 22891768, 19839645, 22861376, 8141778
Next: step 6, step 2

(2) PAH:Fe2+ tetramer hydroxylates L-Phe to L-Tyr
BH4 + L-Phe + O2 -> L-Tyr + 4aOH-BH4
Location: cytosol
Catalyst: PAH:Fe2+ tetramer, phenylalanine 4-monooxygenase activity (EC 1.14.16.1)
Where:
  BH4 = sapropterin
  L-Tyr = L-tyrosine zwitterion
  4aOH-BH4 = 4a-hydroxy-L-erythro-5,6,7,8-tetrahydrobiopterin
  PAH:Fe2+ tetramer = complex of 4 PAH, 4 Fe2+
References, PMID: 12126628, 9642259, 8889590
Next: step 3
Leads on, in another pathway, to: TAT deaminates tyrosine (in Tyrosine catabolism)

(3) 4a-hydroxytetrahydrobiopterin => q-dihydrobiopterin + H2O
4aOH-BH4 -> qDHB + H2O
Location: cytosol
Catalyst: PCBD1 tetramer, 4-alpha-hydroxytetrahydrobiopterin dehydratase activity (EC 4.2.1.96)
Where:
  qDHB = (6R)-L-erythro-6,7-dihydrobiopterin
  PCBD1 tetramer = complex of 4 PCBD1
References, PMID: 7744010, 8352282, 8444860
Next: step 4

(4) q-dihydrobiopterin + NADH + H+ => tetrahydrobiopterin + NAD+
NADH + qDHB + H+ -> BH4 + NAD
Location: cytosol
Catalyst: QDPR dimer, 6,7-dihydropteridine reductase activity (EC 1.5.1.34)
Where:
  QDPR dimer = complex of 2 Homologues of QDPR
  Homologues of QDPR = any of qdpra, qdprb.1
References, PMID: 3033643, 8262916
Next: step 2

(5) IL4I1:FAD oxidises L-Phe to kPPV
H2O + L-Phe + O2 -> kPPV + H2O2 + NH4+
Location: extracellular region
Catalyst: IL4I1:FAD, L-amino-acid oxidase activity (EC 1.4.3.2)
Where:
  kPPV = keto-phenylpyruvate
  IL4I1:FAD = complex of IL4I1, FAD
References, PMID: 17356132

(6) phenylalanine + pyruvate => keto-phenylpyruvate + alanine
PYR + L-Phe -> L-Ala + kPPV
Location: cytosol
Catalyst: PXLP-KYAT1 dimer, L-phenylalanine:pyruvate transaminase activity (EC 2.6.1.58)
Where:
  PYR = pyruvate
  L-Ala = L-alanine zwitterion
  PXLP-KYAT1 dimer = complex of 2 PXLP-K247-KYAT1
  PXLP-K247-KYAT1: with N6-pyridoxal phosphate-L-lysine at 247
References, PMID: 7883047, 8294935, 15364907, 19338303

Participating genes (7): asrgl1, il4i1, kyat1, pah, pcbd1, qdpra, qdprb.1